MapMan bin: Protein modification > phosphorylation > TKL protein kinase superfamily > protein kinase (MAP3K-RAF)
Species: Zostera marina
Database: MapMan bin assignment (PLAZA 5.0)
Identifier: 18.4.1.30
Parent bin: Protein modification > phosphorylation > TKL protein kinase superfamily

Genes assigned to this bin (29):
Zosma01g05540, Zosma01g06990, Zosma01g40090, Zosma02g01600, Zosma02g14270, Zosma02g16850, Zosma02g19680, Zosma02g25400, Zosma03g01840, Zosma03g03560, Zosma03g22630, Zosma03g27400, Zosma03g32940, Zosma03g36740, Zosma04g03570, Zosma04g04670, Zosma04g04750, Zosma04g06580, Zosma04g21850, Zosma04g23940, Zosma05g08450, Zosma05g23820, Zosma05g28450, Zosma06g11590, Zosma06g13090,
Zosma06g16700, Zosma06g21490, Zosma06g25370, Zosma06g28310
